Organism: Aegilops tauschii
Source: PlantRegMap (part 4 of 4)
Method: promoter scan with the factor's binding motif, no further support

Genes with the motif in their promoter, continued:
F775_10552, F775_03572, F775_09901, F775_52052, F775_08212, F775_17671, F775_28875, F775_09811, F775_06646, F775_12000, F775_01094, F775_14778, F775_42605, F775_22092, F775_08021, F775_06400, F775_52616, F775_27017, F775_08915, F775_31764, F775_22562, F775_11804, F775_16047, F775_11832, F775_07449,
F775_21104, F775_28370, F775_19321, F775_02347, F775_42998, F775_31979, F775_22657, F775_13936, F775_09125, F775_15126, F775_08109, F775_05307, F775_29064, F775_01852, F775_21009, F775_17082, F775_32066, F775_23625, F775_14520, F775_07062, F775_29995, F775_13725, F775_28161, F775_25838, F775_28040,
F775_20704, F775_29507, F775_16586, F775_27500, F775_02306, F775_02432, F775_16908, F775_52659, F775_26137, F775_12865, F775_29411, F775_31815, F775_32072, F775_04142, F775_24789, F775_19019, EPlATAG00000000093, F775_52202, EPlATAG00000000380, F775_29391, F775_28714, F775_09626, F775_07502, F775_23189, F775_07736,
F775_29124, F775_31782, F775_02045, F775_11612, F775_26012, F775_29876, F775_14252, F775_12976, F775_18121, F775_24326, F775_15232, EPlATAG00000001355, F775_08922, F775_04948, F775_09999, F775_02646, F775_26420, F775_11902, F775_43512, F775_12242, F775_07300, F775_09213, F775_00403, F775_20572, F775_13147,
EPlATAG00000000693, F775_11403, F775_27321, F775_28428, F775_13172, EPlATAG00000001485, F775_24700, F775_10517, F775_52366, F775_20966, F775_15420, F775_25730, F775_17456, F775_25275, F775_12628, EPlATAG00000001571, F775_32854, F775_02723, F775_11050, EPlATAG00000002317, F775_03260, EPlATAG00000000285, F775_27310, F775_06294, F775_20485,
F775_02443, F775_08602, F775_13233, F775_01540, F775_32752, F775_05894, F775_02366, F775_09552, EPlATAG00000000087, F775_30057, F775_15241, F775_22037, F775_21445, F775_06423, F775_52160, F775_16921, F775_05209, F775_15157, F775_16453, F775_32502, F775_17212, F775_06863, F775_14567, F775_16766, F775_32952,
F775_21614, F775_23418, F775_13998, F775_10530, F775_18324, F775_10534, F775_14290, F775_03611, F775_00643, F775_31439, F775_20768, F775_22182, F775_17424, F775_08528, F775_16960, F775_28196, F775_26192, F775_21053, F775_09748, EPlATAG00000000620, F775_25984, F775_13854, F775_00963, F775_04417, F775_07984,
F775_12979, F775_15357, F775_15993, F775_00585, F775_30061, F775_16273, F775_12829, F775_31518, F775_09535, F775_25367, F775_28925, F775_30901, F775_30933, EPlATAG00000001090, F775_02930, F775_27914, F775_25700, F775_21209, F775_42402, F775_01069, F775_10560, F775_09263, F775_27999, F775_31647, F775_28795,
F775_16555, F775_22301, F775_23277, F775_07246, F775_21724, F775_09780, F775_26747, F775_08733, F775_28980, F775_06833, F775_30361, F775_06505, F775_00522, F775_27390, F775_32044, F775_07749, F775_01825, F775_21621, F775_27485, F775_25431, F775_43307, F775_08047, F775_42513, F775_25325, F775_13506,
F775_27526, F775_15882, F775_14273, F775_42868, F775_25200, F775_27481, F775_23113, F775_09564, F775_12207, F775_10975, F775_43943, F775_08714, F775_00393, F775_19202, EPlATAG00000002004, F775_18077, F775_25273, F775_11976, F775_06143, F775_31491, F775_10591, F775_04075, F775_09755, F775_31190, F775_13901,
F775_32194, F775_16227, F775_27077, F775_28596, F775_05637, F775_28977, F775_15288, F775_21470, F775_20390, F775_28744, F775_28249, F775_15792, F775_23456, F775_29486, F775_15435, F775_02560, F775_29349, F775_16233, F775_20870, F775_09039, F775_43306, F775_28028, F775_17157, F775_28188, F775_43900,
F775_12037, F775_02729, EPlATAG00000001281, F775_09109, F775_16711, F775_10373, F775_06049, F775_32712, F775_18603, F775_31861, F775_24108, F775_22208, F775_26473, F775_26069, F775_23768, F775_07417, F775_16831, F775_08655, EPlATAG00000002730, F775_08347, F775_15108, F775_30723, EPlATAG00000002147, F775_22263, F775_11828,
F775_01826, F775_10700, EPlATAG00000002923, F775_42825, F775_26465, F775_12999, F775_43462, F775_22459, F775_17094, F775_28499, F775_30745, F775_24748, F775_16781, F775_13330, F775_26604, F775_08589, F775_52612, F775_01134, F775_32405, F775_06287, F775_21884, F775_27096, F775_30943, F775_07880, F775_09972,
F775_00523, F775_01479, F775_00078, F775_24814, F775_10304, F775_43604, F775_09828, F775_31241, F775_29905, F775_04793, F775_31015, F775_23500, F775_27695, F775_08608, EPlATAG00000000991, F775_30441, F775_19780, F775_32812, F775_06595, F775_07898, F775_16336, F775_05395, F775_14789, F775_09166, F775_05488,
EPlATAG00000000778, F775_20796, F775_21856, F775_04521, F775_01769, F775_31853, F775_02836, F775_43642, F775_24910, F775_43414, F775_15248, F775_00391, F775_04004, F775_08198, F775_29946, F775_28514, F775_31589, F775_26605, F775_23494, F775_32274, F775_08117, F775_30356, F775_27353, F775_27209, F775_07878,
F775_15169, F775_16482, F775_05473, F775_14784, F775_06772, F775_27853, F775_00886, F775_12691, F775_08129, F775_21144, F775_03266, F775_13337, EPlATAG00000010028, F775_03462, F775_25093, F775_01198, F775_21473, F775_06431, F775_14797, F775_27534, F775_09599, F775_29632, F775_17840, F775_07249, F775_07477,
F775_20992, F775_32628, F775_06624, F775_28021, F775_30016, F775_23542, F775_05086, F775_21192, EPlATAG00000001240, F775_07189, F775_52241, F775_00408, F775_52091, F775_42571, F775_21167, F775_26746, F775_00874, F775_24374, F775_25315, F775_21165, F775_52664, F775_22726, F775_13472, F775_24589, F775_42545,
F775_30408, F775_32753, F775_16674, F775_43693, F775_19817, F775_18614, F775_16703, F775_09992, F775_43769, F775_00601, F775_52251, F775_09759, F775_11631, F775_13518, F775_26833, F775_26338, EPlATAG00000003062, F775_23278, F775_24279, F775_10128, F775_23767, F775_05156, F775_00405, F775_44096, F775_13981,
F775_03689, F775_24284, F775_43855, F775_22287, EPlATAG00000001424, F775_08450, F775_23284, F775_14261, EPlATAG00000001932, EPlATAG00000002564, F775_26003, F775_28433, F775_03096, F775_09825, F775_06417, F775_14475, F775_19557, F775_01697, F775_06957, F775_27507, F775_25940, F775_24124, F775_04264, F775_04582, F775_01388,
F775_15586, F775_21459, F775_16584, F775_18407, F775_25056, F775_12179, F775_19414, F775_29881, F775_03612, F775_09231, F775_12477, F775_26857, F775_28620, F775_19407, F775_26286, F775_03994, F775_16448, F775_11091, F775_12237, F775_11236, F775_29673, F775_22228, F775_23842, F775_26246, F775_06035,
F775_26580, F775_29489, F775_31558, F775_52492, F775_20645, F775_30529, F775_27400, EPlATAG00000000235, F775_16895, F775_23840, F775_13839, F775_18714, F775_13242, F775_13445, F775_32382, F775_10236, F775_28077, F775_19883, F775_19664, F775_30381, F775_28351, F775_15484, F775_04839, F775_01844, F775_43942,
F775_29986, F775_08309, F775_30070, F775_44032, F775_10732, F775_42905, F775_52394, F775_30312, F775_03724, F775_43264, F775_10112, F775_08721, F775_23973, F775_29775, F775_21322, F775_07890, F775_02765, F775_03328, F775_10562, F775_06445, F775_25888, F775_22897, F775_14180, F775_16678, F775_42511,
F775_13539, F775_10459, F775_31390, F775_24019, EPlATAG00000001880, F775_01353, F775_01253, F775_32617, F775_14594, F775_02773, F775_12552, F775_29331, F775_11250, F775_30326, F775_31220, F775_27940, F775_42348, F775_05742, EPlATAG00000000524, F775_02703, F775_00697, F775_52594, F775_27578, F775_03839, F775_03829,
F775_30781, F775_17335, F775_08267, F775_31053, F775_25731, F775_52425, F775_32370, F775_08512, F775_09916, F775_52174, F775_01380, F775_04498, F775_28722, F775_43091, F775_12514, F775_08153, F775_00438, F775_16380, F775_26294, F775_29631, F775_02179, F775_29144, F775_52623, F775_02454, F775_42546,
F775_09335, F775_27561, F775_25696, F775_43968, F775_25790, F775_43827, F775_24439, F775_15908, F775_24484, F775_31103, F775_30656, F775_07606, F775_24440, F775_03104, F775_17340, F775_17853, F775_30177, EPlATAG00000000351, F775_27487, F775_13758, F775_28735, F775_02694, F775_00290, F775_19622, F775_23782,
F775_03146, F775_09894, F775_26983, F775_01423, F775_11440, F775_04912, F775_15970, F775_13972, F775_28901, F775_23531, F775_05264, F775_01795, F775_52640, F775_24094, F775_20437, F775_17406, F775_52530, F775_18250, F775_11486, F775_20465, F775_31629, F775_16934, F775_20464, F775_28490, F775_07686,
F775_14090, F775_17525, F775_02156, F775_19674, F775_31246, F775_08694, F775_26771, F775_10832, F775_25070, F775_15832, F775_02690, F775_12635, F775_27532, F775_30765, F775_15684, F775_10029, F775_24421, F775_16066, F775_19989, F775_02957, F775_30848, F775_29763, F775_32591, F775_07605, F775_01459,
F775_13846, F775_11741, F775_19328, F775_03329, F775_43478, F775_31612, F775_17260, F775_25339, F775_10764, F775_31546, F775_29504, F775_16875, F775_20358, F775_08731, F775_08106, F775_14702, F775_27283, F775_06987, EPlATAG00000002532, F775_11714, F775_16984, F775_12133, F775_00825, F775_27287, F775_22256,
F775_52697, EPlATAG00000002252, F775_26464, F775_17481, F775_10853, F775_22870, F775_15163, F775_32221, F775_01619, F775_29247, F775_43815, F775_06622, F775_29388, F775_29907, EPlATAG00000001722, F775_12881, F775_06217, F775_28269, F775_30858, F775_06510, F775_18145, F775_52237, F775_32642, EPlATAG00000002618, F775_27466,
F775_02099, F775_10050, F775_18807, F775_20527, F775_30722, F775_16885, F775_22473, F775_09865, F775_04491, F775_44001, F775_22701, F775_16544, F775_20284, F775_05770, F775_08584, F775_05969, F775_06179, F775_07648, F775_06091, F775_17039, F775_23329, F775_19890, F775_42473, F775_24312, F775_24861,
F775_43140, F775_09296, F775_05091, F775_16139, F775_20417, F775_07138, F775_43981, F775_29035, F775_08135, F775_28259, F775_04236, F775_00569, F775_01201, F775_19116, F775_18151, F775_11858, F775_09366, F775_07996, F775_52377, F775_28566, F775_25836, F775_17890, F775_32050, F775_17083, F775_19740,
F775_25557, F775_43445, F775_10073, F775_03084, F775_42743, F775_24472, F775_02359, F775_13941, F775_20614, F775_08409, F775_11609, F775_29336, F775_31466, F775_07976, F775_07424, F775_00747, F775_14163, F775_09739, F775_42699, F775_14251, F775_20260, EPlATAG00000001836, F775_24399, F775_09030, F775_09908,
F775_05694, F775_03712, F775_22777, F775_42910, F775_22264, F775_27444, F775_30488, F775_17516, F775_04155, F775_07815, F775_33184, F775_29475, F775_06220, F775_10410, F775_42254, F775_43982, F775_07654, EPlATAG00000000110, F775_06253, F775_28180, F775_27330, F775_06937, F775_05617, F775_42649, F775_32306,
F775_03548, F775_28019, F775_07835, F775_23821, F775_04017, F775_04180, F775_07805, F775_12895, F775_05167, F775_30744, F775_32787, F775_12771, F775_31995, F775_44102, F775_17791, F775_27992, F775_09032, F775_14073, F775_28825, F775_21764, F775_09974, F775_52263, F775_32041, F775_19686, F775_27570,
F775_04440, F775_23702, F775_21553, F775_06246, F775_33051, F775_52444, F775_31721, F775_27611, F775_32610, F775_00956, F775_09413, F775_07324, F775_18214, F775_03514, F775_20607, F775_32836, F775_43623, F775_15366, F775_32603, F775_29060, F775_26235, F775_29094, F775_04274, F775_29258, F775_08555,
F775_17451, F775_22381, F775_29721, F775_29404, F775_20222, F775_18713, F775_26208, F775_32824, F775_15974, F775_09218, F775_52047, F775_10281, F775_07359, F775_08067, F775_04730, F775_43624, F775_11192, F775_24673, F775_15786, F775_01942, F775_02983, F775_03968, F775_52673, F775_02718, F775_25402,
F775_24063, F775_13696, F775_20829, F775_19405, F775_18644, F775_08141, F775_17528, F775_21946, F775_52550, F775_05658, F775_25874, F775_05633, F775_28924, F775_12281, F775_17978, F775_28184, F775_26793, F775_24086, F775_17196, F775_11195, F775_03016, F775_16321, F775_04502, F775_32875, F775_27877,
F775_23224, F775_28563, EPlATAG00000001375, F775_19372, F775_23586, F775_09944, F775_11055, F775_17096, F775_24162, F775_08687, F775_26549, F775_24858, F775_08971, EPlATAG00000001780, F775_07211, F775_42707, F775_09582, F775_31597, F775_12249, F775_22080, F775_17349, F775_11227, F775_05441, F775_11059, EPlATAG00000002558,
F775_19044, F775_19025, F775_26407, F775_32668, F775_28056, F775_42550, F775_14338, F775_01302, F775_19710, F775_08957, F775_01378, F775_04336, F775_19823, F775_07532, F775_25088, F775_43369, F775_01874, F775_02267, F775_32031, F775_15938, F775_13423, F775_21339, F775_04823, F775_31626, F775_07070,
F775_03945, F775_08992, F775_09814, F775_19290, F775_22511, F775_31725, F775_01177, F775_26314, F775_04212, F775_00314, F775_06596, F775_43774, F775_17070, F775_23619, F775_19492, F775_09914, F775_04481, F775_21014, F775_04863, F775_23187, F775_07762, F775_25105, F775_18606, F775_31604, F775_29296,
F775_09541, F775_28141, F775_01406, F775_10398, F775_11085, F775_27141, F775_32697, F775_13952, F775_52675, F775_25258, EPlATAG00000001002, F775_14100, F775_43553, F775_27799, F775_26321, F775_23393, F775_27362, F775_08939, F775_52511, F775_03403, F775_25363, F775_13796, F775_32867, F775_30747, F775_29953,
F775_08795, F775_16607, F775_30770, F775_05281, F775_01764, F775_18140, F775_19168, F775_05413, F775_05980, F775_30904, F775_15160, F775_27564, F775_32392, F775_29589, F775_01771, F775_08176, F775_04485, F775_24278, F775_13256, F775_13358, F775_03145, F775_31464, F775_31069, F775_27665, F775_10450,
F775_44103, F775_09968, F775_43621, F775_08515, F775_10007, F775_09756, F775_11853, F775_24355, F775_33065, F775_52661, F775_27552, F775_13833, F775_27319, F775_24561, F775_31000, F775_44009, F775_42290, F775_08618, F775_24917, F775_04766, F775_44033, F775_06406, F775_13328, F775_27358, F775_21933,
F775_20405, F775_12761, F775_28247, F775_19594, F775_19790, F775_31225, F775_18098, EPlATAG00000010093, F775_30214, F775_07586, F775_17920, F775_11288, F775_00856, F775_30152, F775_13911, F775_05422, F775_00454, F775_08221, F775_17571, F775_06534, EPlATAG00000001524, F775_19848, F775_24159, F775_15588, F775_03965,
EPlATAG00000002409, F775_14534, EPlATAG00000001047, F775_52328, F775_06864, F775_13101, F775_42293, F775_02709, F775_31082, F775_07784, F775_26060, F775_27869, F775_18167, F775_42439, EPlATAG00000000238, F775_20138, EPlATAG00000002230, F775_42256, F775_14172, F775_07174, F775_31412, F775_42924, F775_07428, F775_22530, F775_52370,
F775_04947, F775_27116, F775_28471, F775_14120, F775_32130, F775_07509, F775_29244, F775_14542, F775_14030, F775_08771, F775_06212, F775_28960, F775_16470, F775_29813, F775_04166, F775_19338, F775_02716, F775_05088, F775_10087, F775_13571, EPlATAG00000001882, F775_00062, F775_32175, F775_02260, F775_31796,
F775_05576, F775_20112, F775_05635, F775_30082, F775_10002, F775_28569, F775_01928, F775_23452, F775_25597, F775_25594, F775_43098, F775_31389, F775_04589, F775_03305, F775_03728, F775_12385, F775_21924, F775_23112, F775_28152, F775_13488, F775_12997, F775_07856, F775_32979, F775_18506, F775_24848,
F775_00923, F775_16992, F775_05603, F775_23979, F775_32901, F775_29136, F775_43743, F775_15998, F775_25522, F775_03227, F775_24887, F775_24482, F775_29528, F775_30469, F775_11852, F775_11252, F775_08119, F775_25295, F775_06598, F775_19692, F775_06647, F775_13185, F775_06097, F775_09809, F775_02823,
F775_26100, F775_31919, F775_18896, F775_05335, F775_43446, F775_21130, F775_16208, F775_26965, F775_42518, F775_31837, F775_08378, F775_09727, F775_18142, F775_01231, F775_17913, F775_08015, F775_23587, F775_06322, F775_43963, F775_14564, F775_09424, F775_04787, F775_28210, F775_28814, F775_43296,
F775_12194, F775_15176, F775_19147, F775_23457, F775_05436, F775_00345, F775_08841, F775_21582, F775_05538, F775_43789, F775_11727, F775_10422, F775_27976, F775_03528, F775_01584, F775_05718, F775_05202, F775_20541, F775_28889, F775_42687, F775_14715, F775_43482, F775_12126, F775_43945, F775_43059,
F775_27858, F775_04682, F775_04410, F775_25792, F775_11628, F775_32660, F775_10590, F775_30574, F775_21647, F775_13514, F775_19821, F775_09008, F775_00009, F775_24520, F775_05107, F775_01940, F775_04505, F775_02695, F775_31422, F775_22885, F775_04805, F775_00802, F775_25022, F775_02667, F775_12883,
F775_04119, F775_10904, F775_27573, F775_13769, F775_17825, F775_42662, F775_20058, F775_43230, F775_13361, F775_04763, F775_15124, F775_03272, F775_05361, EPlATAG00000000601, F775_30823, F775_14069, F775_42996, F775_32272, F775_15141, F775_08988, F775_14735, F775_17696, F775_00136, F775_13221, F775_52185,
F775_11021, F775_10877, F775_13673, F775_32834, F775_10005, F775_27426, F775_03828, F775_28639, F775_19277, F775_05805, F775_11623, F775_11096, F775_23834, F775_28355, F775_14462, F775_02845, F775_28453, F775_19437, F775_52447, F775_24896, F775_05231, F775_32265, F775_18870, F775_18463, F775_42816,
F775_11517, F775_11232, F775_06037, F775_04388, F775_05585, F775_05985, F775_30794, F775_12327, F775_29029, F775_03518, F775_29998, F775_04121, F775_32929, F775_52113, F775_26778, F775_25442, F775_24988, F775_24289, F775_14710, F775_01049, F775_09113, F775_18488, F775_18062, F775_28333, F775_31280,
F775_05569, F775_18345, F775_08997, F775_09280, F775_23934, F775_05093, F775_10349, F775_31849, F775_02617, F775_18268, F775_11325, F775_04037, F775_08991, EPlATAG00000000678, F775_20636, F775_19860, F775_24734, F775_27825, F775_19130, F775_23051, F775_15266, F775_11955, F775_11020, F775_08004, F775_17449,
F775_07023, F775_06945, F775_19861, F775_15253, F775_11076, F775_52125, F775_08744, F775_06029, F775_29054, F775_17135, F775_00586, F775_09124, F775_13346, F775_03036, F775_28767, F775_12334, F775_24547, F775_01115, F775_15750, F775_04127, F775_22764, F775_32470, F775_02713, F775_01329, F775_03290,
F775_10743, F775_30964, F775_28024, F775_09021, F775_04788, F775_10648, F775_03686, F775_17792, F775_26971, F775_42674, F775_10573, F775_07639, F775_00152, F775_01209, F775_27525, F775_16964, F775_08968, F775_12658, F775_07529, F775_13875, F775_02567, F775_23472, F775_22869, F775_13573, EPlATAG00000002577,
F775_24827, F775_17619, F775_32935, F775_18653, F775_00684, F775_24955, F775_08238, F775_23816, F775_32092, F775_09869, F775_31472, F775_43354, F775_10154, F775_09958, F775_18965, F775_07327, F775_00352, F775_03682, F775_16300, F775_42686, F775_43255, F775_04963, F775_32675, F775_17632, F775_09136,
F775_03688, F775_05810, F775_42279, F775_19135, F775_07051, F775_16099, F775_08843, F775_11261, F775_26119, F775_19703, F775_03387, F775_43564, F775_04331, F775_27576, F775_02509, F775_14452, F775_42489, F775_08368, F775_04646, F775_26379, F775_22709, F775_12092, F775_25098, F775_43294, F775_06924,
F775_29657, F775_19036, F775_18809, F775_05275, F775_01382, F775_10958, F775_28007, F775_13036, F775_18743, F775_16156, F775_29669, F775_27910, F775_03790, F775_11318, F775_24445, F775_18722, F775_42419, F775_09153, F775_30219, F775_08722, F775_43034, F775_29625, F775_04803, F775_11465, F775_28836,
F775_17272, F775_12621, F775_22926, F775_21737, F775_09392, F775_11204, F775_22817, F775_14307, EPlATAG00000000241, F775_20621, F775_13496, F775_03651, F775_14908, F775_16302, F775_13325, F775_00409, F775_11735, F775_22403, F775_10409, F775_11092, F775_02274, F775_04848, F775_43190, F775_03228, F775_24082,
F775_43785, F775_11287, F775_29036, F775_29079, F775_24738, F775_09169, F775_14374, F775_08853, F775_29803, F775_06192, F775_12921, F775_05433, F775_33007, F775_01473, F775_12231, F775_14981, F775_23812, F775_24285, F775_10613, F775_07704, F775_02847, F775_09207, F775_32784, F775_15234, F775_14763,
F775_16940, F775_31224, F775_10119, F775_00636, F775_19926, F775_25080, F775_13926, F775_11184, F775_31892, F775_29383, F775_00478, F775_09801, F775_10171, F775_29405, F775_08292, F775_24351, F775_28013, F775_43093, F775_25621, F775_22346, F775_19126, F775_27347, F775_29512, F775_23523, F775_20850,
F775_30035, F775_32926, F775_28964, F775_43822, F775_29926, F775_09435, F775_25241, F775_16979, EPlATAG00000000950, F775_04556, F775_03547, F775_10222, F775_03727, F775_06743, F775_26773, F775_18620, F775_23793, F775_26171, F775_23589, F775_09334, F775_15279, F775_09011, F775_43598, F775_09018, F775_44008,
F775_20343, F775_13532, F775_16469, F775_05133, F775_09046, F775_24173, F775_27563, F775_00217, F775_04397, F775_04053, F775_28313, F775_03332, F775_05448, F775_05875, F775_15885, F775_05667, F775_04435, F775_27839, F775_09014, F775_25362, F775_43110, F775_08637, F775_32365, F775_31834, F775_09028,
F775_27796, F775_15839, F775_26555, F775_24612, F775_42375, EPlATAG00000002639, F775_31458, F775_20916, F775_19008, F775_52194, F775_31967, F775_17916, F775_10245, F775_01507, F775_00125, F775_03661, F775_42945, F775_16608, F775_19428, F775_23764, F775_02692, F775_03152, F775_16104, F775_24205, F775_04229,
F775_01202, F775_26088, EPlATAG00000002276, F775_19747, F775_32253, F775_05870, F775_24741, F775_09668, F775_02804, F775_29918, F775_16177, F775_14714, F775_24354, F775_05798, F775_05604, F775_26621, F775_32800, F775_32557, F775_12366, EPlATAG00000002838, F775_23107, F775_02313, F775_14393, F775_06384, F775_10447,
F775_04190, F775_11037, F775_02555, F775_30151, F775_23675, F775_10094, F775_01664, F775_00593, F775_03082, F775_13344, F775_13380, F775_26290, F775_30390, F775_23902, F775_13822, F775_20697, F775_01575, F775_52122, F775_12512, F775_18834, F775_23014, F775_28832, F775_03063, F775_52054, F775_08459,
F775_10084, F775_17058, F775_19410, F775_04738, F775_03837, F775_31661, F775_01775, F775_01872, F775_26566, F775_01971, F775_43069, F775_43003, F775_20634, F775_09513, F775_26520, F775_00247, F775_07786, F775_19640, F775_10760, F775_12559, F775_23701, F775_27267, F775_43857, F775_05962, EPlATAG00000002395,
F775_15567, F775_52130, F775_07845, F775_11299, F775_05903, F775_19420, F775_00053, F775_52353, F775_29355, F775_42808, F775_11139, F775_43821, F775_29282, F775_02916, F775_18183, F775_06988, F775_30360, F775_27723, F775_32457, F775_11594, F775_19298, F775_26507, F775_18154, F775_42443, F775_10096,
F775_12964, F775_08611, F775_22374, F775_05359, F775_14857, F775_52139, F775_32297, F775_05907, F775_27565, F775_09771, F775_33060, F775_20314, F775_17368, F775_22250, F775_52222, F775_28053, F775_11273, F775_12013, F775_24893, F775_10340, F775_00989, F775_29315, F775_16202, F775_32608, F775_07817,
F775_10527, F775_24405, F775_52599, F775_13531, F775_31899, F775_16299, F775_14669, F775_04088, F775_13319, F775_31239, F775_14589, F775_23350, F775_08101, F775_14864, F775_03041, F775_20731, F775_27895, F775_29490, F775_27405, F775_32320, F775_13019, F775_14558, F775_20709, F775_16575, F775_10457,
F775_43176, F775_19698, F775_07636, F775_12024, F775_16082, F775_24646, F775_28522, F775_23517, F775_15770, EPlATAG00000000634, F775_02923, F775_30323, F775_52684, F775_30183, F775_16834, F775_42300, F775_15425, F775_07575, F775_15049, F775_28815, F775_17958, F775_23915, F775_18583, F775_17586, F775_18308,
F775_04477, F775_16029, F775_23647, F775_14453, F775_05125, F775_02503, F775_05931, F775_30795, F775_27939, F775_42448, F775_10185, F775_04220, F775_07765, F775_25052, F775_27775, F775_14391, F775_01773, F775_15131, EPlATAG00000010087, F775_31324, F775_43523, F775_42833, F775_28206, F775_05726, F775_28020,
F775_08478, F775_32915, F775_25890, F775_02574, F775_20044, F775_04529, F775_17328, F775_04120, F775_27556, F775_31174, F775_26789, F775_12273, F775_52698, F775_16965, F775_03189, F775_30844, F775_31544, F775_23590, F775_24010, F775_05416, F775_18930, F775_29562, F775_30652, F775_23561, F775_12452,
F775_25428, F775_30320, F775_09959, F775_33022, F775_11004, F775_02707, F775_04610, F775_32943, F775_29091, F775_05130, F775_43100, F775_29453, F775_24883, F775_09538, F775_23828, F775_02589, F775_06109, F775_11954, F775_23974, F775_02202, F775_00592, F775_08906, F775_52484, F775_31315, F775_43238,
F775_07785, F775_01463, F775_14275, F775_01718, F775_17646, F775_23802, F775_18720, F775_27922, F775_12168, F775_32047, F775_19132, F775_03273, F775_01448, F775_19731, F775_12995, F775_43771, F775_28181, F775_22789, F775_13065, F775_00895, F775_30709, F775_29392, F775_09504, F775_00084, F775_43741,
F775_04456, F775_05481, F775_23034, F775_27745, F775_14941, F775_31216, F775_14228, F775_13107, F775_21988, F775_52266, F775_03921, F775_29517, F775_22860, F775_21333, F775_05956, F775_07827, F775_14595, F775_19961, F775_22393

Regulon: F775_03990 targets
